Tetrahydrofolate interconversion in Crocosphaera watsonii WH 8501

Class: One-carbon metabolism. Proteins placed by automatic annotation (unreviewed entries).

Member: glycine hydroxymethyltransferase (EC 2.1.2.1). Genes: glyA (CwatDRAFT_5077, Q4C6H0)
  (6R)-5,10-methylene-5,6,7,8-tetrahydrofolate + glycine + H2O = (6S)-5,6,7,8-tetrahydrofolate + L-serine [RHEA:15481]
Member: methylenetetrahydrofolate reductase (NADH) (EC 1.5.1.54); methylenetetrahydrofolate reductase [NAD(P)H] (EC 1.5.1.20). Genes: CwatDRAFT_5476 (Q4C833)
  (6S)-5-methyl-5,6,7,8-tetrahydrofolate + NAD(+) = (6R)-5,10-methylene-5,6,7,8-tetrahydrofolate + NADH + H(+) [RHEA:19821]
Member: methylenetetrahydrofolate dehydrogenase (NADP(+)) (EC 1.5.1.5); methenyltetrahydrofolate cyclohydrolase (EC 3.5.4.9). Genes: folD (CwatDRAFT_5626, Q4C7B2)
  (6R)-5,10-methylene-5,6,7,8-tetrahydrofolate + NADP(+) = (6R)-5,10-methenyltetrahydrofolate + NADPH [RHEA:22812]
  (6R)-5,10-methenyltetrahydrofolate + H2O = (6R)-10-formyltetrahydrofolate + H(+) [RHEA:23700]
